Folate-mediated one-carbon metabolism in Selaginella moellendorffii

Organism: Selaginella moellendorffii. PlantSEED functional roles with their genes and reactions; genes were assigned by protein similarity to curated Arabidopsis enzymes.

5-methyltetrahydropteroyltriglutamate--homocysteine methyltransferase (EC 2.1.1.14)
  genes: 171028
  Homocysteine + 5-Methyltetrahydropteroyltri-L-glutamate => L-Methionine + tetrahydropteroyl tri-L-glutamate
  Homocysteine + 5-Methyltetrahydrofolate => L-Methionine + Tetrahydrofolate
Dihydrofolate reductase (EC 1.5.1.3)
  genes: 404548
  NADP + Tetrahydrofolate <=> NADPH + H+ + Dihydrofolate
5,10-methylenetetrahydrofolate reductase (EC 1.5.1.20)
  genes: 177964, 140106
  NAD + 5-Methyltetrahydrofolate <=> NADH + H+ + 5-10-Methylenetetrahydrofolate
Serine hydroxymethyltransferase (EC 2.1.2.1)
  genes: 270566, 90314, 166496, 232016
  H2O + Glycine + 5-10-Methylenetetrahydrofolate <=> L-Serine + Tetrahydrofolate
Formate--tetrahydrofolate ligase (EC 6.3.4.3)
  genes: 437826
  ATP + Formate + Tetrahydrofolate <=> ADP + Phosphate + 10-Formyltetrahydrofolate
  ADP + Phosphate + FORMYL-THF-GLU-N <=> ATP + Formate + THF-GLU-N
Methenyltetrahydrofolate cyclohydrolase (EC 3.5.4.9)
  genes: 126842, 114081, 99718
  H2O + 5-10-Methenyltetrahydrofolate <=> H+ + 10-Formyltetrahydrofolate
  H2O + CPD-5727 <=> FORMYL-THF-GLU-N
Methylenetetrahydrofolate dehydrogenase (NADP+) (EC 1.5.1.5)
  genes: 126842, 114081, 99718
  NADP + 5-10-Methylenetetrahydrofolate <=> NADPH + 5-10-Methenyltetrahydrofolate
5,10-methenyltetrahydrofolate to 5-formyltetrahydrofolate hydrolase
  genes: 270566, 90314, 166496, 232016
  H2O + 5-10-Methenyltetrahydrofolate <=> H+ + 5-Formyltetrahydrofolate
5-formyltetrahydrofolate cyclo-ligase (EC 6.3.3.2)
  genes: 25619
  ATP + 5-Formyltetrahydrofolate => ADP + Phosphate + 5-10-Methenyltetrahydrofolate
Aminomethyltransferase (glycine cleavage system T protein) (EC 2.1.2.10)
  genes: 272095
  NAD + Glycine + Tetrahydrofolate <=> NADH + CO2 + NH3 + 5-10-Methylenetetrahydrofolate
Dihydrolipoamide dehydrogenase of glycine cleavage system, L protein (EC 1.8.1.4)
  genes: 445122
  NAD + Glycine + Tetrahydrofolate <=> NADH + CO2 + NH3 + 5-10-Methylenetetrahydrofolate
Glycine cleavage system H protein
  genes: 113331
  NAD + Glycine + Tetrahydrofolate <=> NADH + CO2 + NH3 + 5-10-Methylenetetrahydrofolate
Glycine dehydrogenase [decarboxylating] (glycine cleavage system P protein) (EC 1.4.4.2)
  genes: 153563
  NAD + Glycine + Tetrahydrofolate <=> NADH + CO2 + NH3 + 5-10-Methylenetetrahydrofolate
Thymidylate synthase (EC 2.1.1.45)
  genes: 404548
  5-10-Methylenetetrahydrofolate + dUMP => dTMP + Dihydrofolate

Class: Cofactors

MetaCyc pathways covered: folate transformations II